# Penicillin and cephalosporin biosynthesis - Kitasatospora camelliae
KEGG pathway kcm00311
Organism: Kitasatospora camelliae (Prokaryotes > Bacteria > Actinomycetota > Kitasatospora)
Genes are placed on KEGG's reference pathway by orthology. The organism may not use every step.
Only part of this genome's gene assignments is listed here.
Class: Metabolism > Biosynthesis of other secondary metabolites

[Reactions]
Penicillin => Penicilloic acid. Penicillin + H2O <=> Penicilloic acid (R06363, EC 3.5.2.6). Catalysed by beta-lactamase class A: bla (ABWK59_01960).
